Organism: Spirodela polyrhiza
Source: SpirodelaCyc enzyme list, placed on PMN pathways by enzyme name (computationally predicted pathway/genome database)

Steps:
1. nicotinamide + H2O => ammonium + nicotinate (EC 3.5.1.19)
   enzyme: nicotinamidase, encoded by SPIPO2G0043100, SPIPO3G0049200, SPIPO1G0045300, SPIPO15G0027700
   follows step 5
2. nicotinate + 5-phospho-α-D-ribose 1-diphosphate + ATP + H2O => β-nicotinate D-ribonucleotide + diphosphate + ADP + phosphate (EC 6.3.4.21)
   enzyme: nicotinate phosphoribosyltransferase, encoded by SPIPO13G0008800
3. β-nicotinate D-ribonucleotide + ATP + H+ => nicotinate adenine dinucleotide + diphosphate (EC 2.7.7.18)
   enzyme: nicotinate-mononucleotide adenylyltransferase, encoded by SPIPO10G0039900
4. ATP + nicotinate adenine dinucleotide + L-glutamine + H2O => H+ + L-glutamate + AMP + diphosphate + NAD+ (EC 6.3.5.1)
   enzyme: NAD+ synthetase, glutamine dependent, encoded by SPIPO4G0085100
5. a [histone]-N6-acetyl-L-lysine + NAD+ + H2O => a [histone]-L-lysine + 2''-O-acetyl-ADP-ribose + nicotinamide (EC 2.3.1.286)
   no enzyme is linked to this step in the database

Genes (7): SPIPO2G0043100, SPIPO3G0049200, SPIPO1G0045300, SPIPO15G0027700, SPIPO13G0008800, SPIPO10G0039900, SPIPO4G0085100

Pathway name: NAD salvage pathway V (PNC V cycle)

Identifier: PWY3O-4107
Synonyms: Preiss-Handler pathway
Pathway class: NAD Biosynthesis
Linked pathways: β-nicotinate D-ribonucleotide -> NAD de novo biosynthesis II (from tryptophan) -> nicotinate riboside salvage pathway I; nicotinamide -> nicotinamide riboside salvage pathway II; NAD+ -> NAD salvage pathway IV (from nicotinamide riboside)
Evidence in the reference record: computational
References: PMID 11884393

Summary (from the reference record of this pathway):
Nicotinamide adenine dinucleotide (NAD) is an essential cofactor for cellular redox reactions and energy metabolism. NAD also has been shown to be an important substrate in a variety of biological processes, including transcriptional regulation, DNA repair, calcium-dependent signaling pathways, calorie-restriction-mediated life-span extension and age-associated diseases [PMID 12736687, 12648681]. NAD appears to affect these processes by regulating the Sir2p family of NAD-dependent deacetylases (Sirtuins) [PMID 12648681]. 

There are a number of pathways for NAD biosynthesis. In yeast and most other organisms, the two major pathways are de novo synthesis of NAD (the de novo pathway) and regeneration of NAD from its nicotinamide degradation products (the NAD salvage pathway) [PMID 12972620, 12648681]. NAD is synthesized de novo from tryptophan via kynurenine [PMID 12972620]. In this pathway tryptophan is converted to nicotinic acid mononucleotide (NAMN) in 6 enzymatic steps (catalyzed by Bna1-2p, and Bna4-7p) and one non-enzymatic step [PMID 12972620]. At NAMN the de novo pathway converges with the NAD salvage pathway and the last two steps to NAD are shared [PMID 12972620, 12648681]. In the yeast NAD salvage pathway, the vitamin precursors nicotinamide and nicotinic acid are converted to NAMN, the point of convergence with the de novo pathway [PMID 12648681]. The steps from nicotinic acid to NAD were elucidated by Preiss and Handler and are sometimes referred to as the Preiss-Handler pathway [PMID 13416279, 13563526]. Yeast can also import extracellular nicotinic acid into the cell by the permease Tna1p and then convert it into NAD via the Preiss-Handler pathway [PMID 12648681].

There are four additional pathways for synthesizing NAD in yeast: two salvage pathways from the vitamin precursor nicotinamide riboside (NR) and two salvage pathways from nicotinic acid riboside (NaR) [PMID 15137942, 17482543, 17914902]. Three of these salvage pathways converge first with the NAD salvage pathway and then with the de novo pathway, while the fourth, the NR salvage pathway I, is independent of both of these pathways. In the NR salvage pathway I, NR is phosphorylated to nicotinamide mononucleotide by the kinase Nrk1p, and then adenylated to NAD by Nma1p or Nma2p [PMID 15137942]. Bacteria such as Haemophilus influenza that lack the enzymes of the de novo and Preiss-Handler pathway can synthesize NAD from NR and nicotinamide mononucleotide as well [PMID 15137942]. Humans also appear to have this NR salvage pathway [PMID 15137942]. Yeast have a second NR salvage pathway (NR salvage pathway II) that is independent of Nrk1p; in NR salvage pathway II NR is split into a ribosyl product and nicotinamide, which is subsequently converted to NAD via enzymes of the NAD salvage pathway and de novo pathway [PMID 17482543]. The initial steps in the two NaR salvage pathways are similar to those of the NR salvage pathways and are catalyzed by the same enzymes; Nrk1p catalyzes the first step in the NR and NaR salvage pathways I and Urh1p and Pnp1p catalyze the first steps of the NR and NaR salvage pathways II [PMID 17914902].
